# Inositol phosphate metabolism - Terribacillus sp. DMT04
KEGG pathway taid00562
Organism: Terribacillus sp. DMT04 (Prokaryotes > Bacteria > Bacilli > Terribacillus)
Genes are placed on KEGG's reference pathway by orthology. The organism may not use every step.
Class: Metabolism > Carbohydrate metabolism

Reactions:
  1D-myo-Inositol 3-phosphate => myo-Inositol. 1D-myo-Inositol 3-phosphate + H2O <=> myo-Inositol + Orthophosphate (R01187, EC 3.1.3.25). Catalysed by myo-inositol-1(or 4)-monophosphatase: KS242_07325.
  Inositol 1-phosphate => myo-Inositol. Inositol 1-phosphate + H2O <=> myo-Inositol + Orthophosphate (R01185, EC 3.1.3.25). Catalysed by myo-inositol-1(or 4)-monophosphatase: KS242_07325.
  Glycerone phosphate => D-Glyceraldehyde 3-phosphate. D-Glyceraldehyde 3-phosphate <=> Glycerone phosphate (R01015, EC 5.3.1.1). Catalysed by triosephosphate isomerase (TIM): tpiA (KS242_12805).
  myo-Inositol 4-phosphate => myo-Inositol. myo-Inositol 4-phosphate + H2O <=> myo-Inositol + Orthophosphate (R01186, EC 3.1.3.25). Catalysed by myo-inositol-1(or 4)-monophosphatase: KS242_07325.
  scyllo-Inositol <=> 2,4,6/3,5-Pentahydroxycyclohexanone. scyllo-Inositol + NADP+ <=> 2,4,6/3,5-Pentahydroxycyclohexanone + NADPH + H+ (R09954, EC 1.1.1.-). Catalysed by scyllo-inositol 2-dehydrogenase (NADP+): KS242_04015.
